Pyridoxine 5'-phosphate biosynthesis in Amycolatopsis sacchari

Class: Cofactor biosynthesis. Proteins placed by automatic annotation (unreviewed entries).

Sub-pathway: pyridoxine 5'-phosphate from D-erythrose 4-phosphate
Step 3 of 5: phosphoserine transaminase (EC 2.6.1.52). Genes: serC (SAMN05421835_12619, A0A1I4B0G0)
  4-(phosphooxy)-L-threonine + 2-oxoglutarate = (R)-3-hydroxy-2-oxo-4-phosphooxybutanoate + L-glutamate [RHEA:16573]
  O-phospho-L-serine + 2-oxoglutarate = 3-phosphooxypyruvate + L-glutamate [RHEA:14329]
